Lipopolysaccharide biosynthesis - Spirosoma foliorum
KEGG pathway sfol00540
Organism: Spirosoma foliorum (Prokaryotes > Bacteria > Bacteroidota > Spirosoma)
Projected from a reference pathway through KEGG orthologs, so not all of it need apply to this organism.
Class: Metabolism > Glycan biosynthesis and metabolism

KDO2-lipid A biosynthesis, Raetz pathway, LpxL-LpxM type (module M00060, partly present)
(1) UDP-N-acetyl-alpha-D-glucosamine => UDP-3-O-(3-hydroxytetradecanoyl)-N-acetylglucosamine. (3R)-3-Hydroxytetradecanoyl-[acyl-carrier protein] + UDP-N-acetyl-alpha-D-glucosamine <=> Acyl-carrier protein + UDP-3-O-(3-hydroxytetradecanoyl)-N-acetylglucosamine (R04567, EC 2.3.1.129). Catalysed by UDP-N-acetylglucosamine acyltransferase: lpxA (H3H32_23880).
(2) UDP-3-O-(3-hydroxytetradecanoyl)-N-acetylglucosamine => UDP-3-O-(3-hydroxytetradecanoyl)-D-glucosamine. UDP-3-O-(3-hydroxytetradecanoyl)-N-acetylglucosamine + H2O <=> UDP-3-O-(3-hydroxytetradecanoyl)-D-glucosamine + Acetate (R04587, EC 3.5.1.108). Catalysed by UDP-3-O-[3-hydroxymyristoyl] N-acetylglucosamine deacetylase / 3-hydroxyacyl-[acyl-carrier-protein] dehydratase: H3H32_23885.
(3) UDP-3-O-(3-hydroxytetradecanoyl)-D-glucosamine => UDP-2,3-bis(3-hydroxytetradecanoyl)glucosamine. UDP-3-O-(3-hydroxytetradecanoyl)-D-glucosamine + (3R)-3-Hydroxytetradecanoyl-[acyl-carrier protein] <=> UDP-2,3-bis(3-hydroxytetradecanoyl)glucosamine + Acyl-carrier protein (R04550, EC 2.3.1.191). Catalysed by UDP-3-O-[3-hydroxymyristoyl] glucosamine N-acyltransferase: lpxD (H3H32_23890).
(4) UDP-2,3-bis(3-hydroxytetradecanoyl)glucosamine => Lipid X. UDP-2,3-bis(3-hydroxytetradecanoyl)glucosamine + H2O <=> UMP + Lipid X (R04549, EC 3.6.1.54). Catalysed by UDP-2,3-diacylglucosamine hydrolase: H3H32_13755.
(5) UDP-2,3-bis(3-hydroxytetradecanoyl)glucosamine + Lipid X => Lipid A disaccharide. UDP-2,3-bis(3-hydroxytetradecanoyl)glucosamine + Lipid X <=> UDP + Lipid A disaccharide (R04606, EC 2.4.1.182). Catalysed by lipid-A-disaccharide synthase: lpxB (H3H32_23495).
(6) Lipid A disaccharide => 2,3,2'3'-Tetrakis(3-hydroxytetradecanoyl)-D-glucosaminyl-1,6-beta-D-glucosamine 1,4'-bisphosphate. ATP + Lipid A disaccharide <=> ADP + 2,3,2'3'-Tetrakis(3-hydroxytetradecanoyl)-D-glucosaminyl-1,6-beta-D-glucosamine 1,4'-bisphosphate (R04657, EC 2.7.1.130). Catalysed by tetraacyldisaccharide 4'-kinase: lpxK (H3H32_12310).
(7) 2,3,2'3'-Tetrakis(3-hydroxytetradecanoyl)-D-glucosaminyl-1,6-beta-D-glucosamine 1,4'-bisphosphate => 3-Deoxy-D-manno-octulosonyl-lipid IV(A). Reaction R04658. No gene is listed for this step.
(8) 3-Deoxy-D-manno-octulosonyl-lipid IV(A) => KDO2-lipid IVA. Reaction R05074. No gene is listed for this step.
(9) KDO2-lipid IVA => Lauroyl-KDO2-lipid IV(A). Dodecanoyl-[acyl-carrier protein] + KDO2-lipid IVA <=> Lauroyl-KDO2-lipid IV(A) + Acyl-carrier protein (R05146, EC 2.3.1.241). Catalysed by Kdo2-lipid IVA lauroyltransferase/acyltransferase: H3H32_17100, H3H32_17105.
(10) Lauroyl-KDO2-lipid IV(A) => KDO2-lipid A. Reaction R05075. No gene is listed for this step.

Further reactions
- Octadecanoyl-[acyl-carrier protein] + H. pylori KDO2-lipid IVA <=> Stearoyl-KDO2-lipid IVA + Acyl-carrier protein (R12193, EC 2.3.1.-). Catalysed by Kdo2-lipid IVA lauroyltransferase/acyltransferase: H3H32_17100, H3H32_17105.

Other genes on the map
- H3H32_02805: lipid
- H3H32_17535: glycosyltransferase family 9 protein [K02843; EC 2.4.99.24]
- H3H32_23015: glycosyltransferase family 9 protein [K02843; EC 2.4.99.24]
